Sf3a3
Organism: Rattus norvegicus (translated from human by orthology)
Evidence: text mining, prediction, high-throughput screens or automatic expansion of pathway diagrams; not curated as such by hand
Identifier: Q4KLI7

Text-mined or predicted regulation:
E2f4 regulates transcription of Sf3a3 [ARACNe-GTEx, HTRIdb, PAZAR, DoRothEA confidence D; PMID 17531812, 21247883]
Tp53 (Cellular tumor antigen p53) regulates transcription of Sf3a3 [ARACNe-GTEx, PAZAR, DoRothEA confidence D; PMID 21394211]
Transcription factors without a cited paper, each regulates transcription of Sf3a3: A0A8I5ZMQ8 [ENCODE-proximal, HOCOMOCO, JASPAR, PAZAR, DoRothEA confidence C]; A0A8I5ZPH2, A6IQQ6 [ReMap, DoRothEA confidence D]; A6HTZ6, A6JL60, Bclaf1 [ENCODE-proximal]; Ets1, Foxp1, Hnf4a, Tfap2c, Zfp263 [PAZAR, DoRothEA confidence D]